Chloroalkane and chloroalkene degradation - Clostridium pasteurianum DSM 525 = ATCC 6013
KEGG pathway cpae00625
Organism: Clostridium pasteurianum DSM 525 = ATCC 6013 (Prokaryotes > Bacteria > Clostridia > Clostridium)
Projected from a reference pathway through KEGG orthologs, so not all of it need apply to this organism.
Class: Metabolism > Xenobiotics biodegradation and metabolism

[Reactions]
- Chloroacetaldehyde => Chloroacetic acid. Chloroacetaldehyde + NAD+ + H2O <=> Chloroacetic acid + NADH + H+ (R05286, EC 1.2.1.3). Catalysed by aldehyde dehydrogenase (NAD+): aldA (CPAST_c23760).
- trans-3-Chloro-2-propene-1-ol => trans-3-Chloroallyl aldehyde. trans-3-Chloro-2-propene-1-ol + NAD+ <=> trans-3-Chloroallyl aldehyde + NADH + H+ (R05233, EC 1.1.1.1). Catalysed by acetaldehyde dehydrogenase / alcohol dehydrogenase: adhE1 (CPAST_c05730), adhE2 (CPAST_c15160), adhE3 (CPAST_c15660), adhE4 (CPAST_c28930).
- trans-3-Chloroallyl aldehyde => trans-3-Chloroacrylic acid. trans-3-Chloroallyl aldehyde + H2O <=> trans-3-Chloroacrylic acid + 2 H+ (R05237, EC 1.2.1.3). Catalysed by aldehyde dehydrogenase (NAD+): aldA.
- cis-3-Chloro-2-propene-1-ol => cis-3-Chloroallyl aldehyde. cis-3-Chloro-2-propene-1-ol + NAD+ <=> cis-3-Chloroallyl aldehyde + NADH + H+ (R05234, EC 1.1.1.1). Catalysed by acetaldehyde dehydrogenase / alcohol dehydrogenase: adhE1, adhE2, adhE3, adhE4.
- cis-3-Chloroallyl aldehyde => cis-3-Chloroacrylic acid. cis-3-Chloroallyl aldehyde + H2O <=> cis-3-Chloroacrylic acid + 2 H+ (R05238, EC 1.2.1.3). Catalysed by aldehyde dehydrogenase (NAD+): aldA.
- Acetylene => Ethylene. Acetylene + Reduced ferredoxin + 2 H+ + ATP + H2O <=> Ethylene + Oxidized ferredoxin + ADP + Orthophosphate (R05496, EC 1.18.6.1). Catalysed by nitrogenase delta subunit: anfG (CPAST_c38170); nitrogenase molybdenum-iron protein alpha chain: nifD1 (CPAST_c02970), nifE1 (CPAST_c10420), nifE2 (CPAST_c10440), nifD2 (CPAST_c14360), nifD3 (CPAST_c15220), nifE6 (CPAST_c19390), nifE7 (CPAST_c21960), nifD8 (CPAST_c23850), nifD4 (CPAST_c33480), nifD5 (CPAST_c33540), nifE8 (CPAST_c33640), nifE9 (CPAST_c33680), nifD6 (CPAST_c33890), anfD (CPAST_c38180), nifD7 (CPAST_c38960); nitrogenase iron protein NifH: nifH1 (CPAST_c11150), nifH2 (CPAST_c14250), nifH3 (CPAST_c14340), nifH4 (CPAST_c14350), nifH5 (CPAST_c33550), nifH6 (CPAST_c38200); nitrogenase molybdenum-iron protein beta chain: anfK1 (CPAST_c02980), CPAST_c10430, CPAST_c10450, nifK1 (CPAST_c14370), CPAST_c15230, nifK2 (CPAST_c19400), CPAST_c21950, CPAST_c22050, CPAST_c23840, nifK4 (CPAST_c33530), CPAST_c33630, CPAST_c33670, CPAST_c33880, anfK2 (CPAST_c38160), nifK5 (CPAST_c38950).
